Pyruvate fermentation to lactate in Paenirhodobacter hankyongi

Class: Fermentation. Proteins placed by automatic annotation (unreviewed entries).

Sub-pathway: (S)-lactate from pyruvate
Step 1 of 1: L-lactate dehydrogenase (EC 1.1.1.27). Genes: ldh (DYS74_11990, A0A421BNB8)
  (S)-lactate + NAD(+) = pyruvate + NADH + H(+) [RHEA:23444]
